Pathway: Fatty acid degradation - Marinobacter alkaliphilus
KEGG pathway mall00071
Organism: Marinobacter alkaliphilus (Prokaryotes > Bacteria > other Gammaproteobacteria > Marinobacter)
Genes are placed on KEGG's reference pathway by orthology. The organism may not use every step.
Class: Metabolism > Lipid metabolism

beta-Oxidation (module M00087, complete in this genome)
1. Palmitoyl-CoA => trans-Hexadec-2-enoyl-CoA. Palmitoyl-CoA + FAD <=> trans-Hexadec-2-enoyl-CoA + FADH2 (R01279, EC 1.3.8.7, 1.3.8.8, 1.3.99.-). Catalysed by acyl-CoA dehydrogenase: PBN92_05125, PBN92_07290, PBN92_17340; long-chain-acyl-CoA dehydrogenase: PBN92_04390, PBN92_05895; acyl-CoA dehydrogenase: PBN92_18290, PBN92_19315.
2. trans-Hexadec-2-enoyl-CoA <=> (S)-3-Hydroxyhexadecanoyl-CoA. (S)-3-Hydroxyhexadecanoyl-CoA <=> trans-Hexadec-2-enoyl-CoA + H2O (R04738, EC 4.2.1.17). Catalysed by 3-hydroxyacyl-CoA dehydrogenase / enoyl-CoA hydratase / 3-hydroxybutyryl-CoA epimerase: PBN92_12255; 3-hydroxyacyl-CoA dehydrogenase / enoyl-CoA hydratase / 3-hydroxybutyryl-CoA epimerase / enoyl-CoA isomerase: fadB (PBN92_10885).
3. (S)-3-Hydroxyhexadecanoyl-CoA <=> 3-Oxopalmitoyl-CoA. (S)-3-Hydroxyhexadecanoyl-CoA + NAD+ <=> 3-Oxopalmitoyl-CoA + NADH + H+ (R04737, EC 1.1.1.35). Catalysed by 3-hydroxyacyl-CoA dehydrogenase / enoyl-CoA hydratase / 3-hydroxybutyryl-CoA epimerase: PBN92_12255; 3-hydroxyacyl-CoA dehydrogenase / enoyl-CoA hydratase / 3-hydroxybutyryl-CoA epimerase / enoyl-CoA isomerase: fadB.
4. 3-Oxopalmitoyl-CoA <=> Tetradecanoyl-CoA + Acetyl-CoA. Tetradecanoyl-CoA + Acetyl-CoA <=> CoA + 3-Oxopalmitoyl-CoA (R03991, EC 2.3.1.16). Catalysed by acetyl-CoA acyltransferase: fadA (PBN92_10880).
5. Tetradecanoyl-CoA => trans-Tetradec-2-enoyl-CoA. Tetradecanoyl-CoA + FAD <=> trans-Tetradec-2-enoyl-CoA + FADH2 (R03990, EC 1.3.8.7, 1.3.8.8, 1.3.99.-). Catalysed by acyl-CoA dehydrogenase: PBN92_05125, PBN92_07290, PBN92_17340; long-chain-acyl-CoA dehydrogenase: PBN92_04390, PBN92_05895; acyl-CoA dehydrogenase: PBN92_18290, PBN92_19315.
6. trans-Tetradec-2-enoyl-CoA <=> (S)-3-Hydroxytetradecanoyl-CoA. (S)-3-Hydroxytetradecanoyl-CoA <=> trans-Tetradec-2-enoyl-CoA + H2O (R04740, EC 4.2.1.17). Catalysed by 3-hydroxyacyl-CoA dehydrogenase / enoyl-CoA hydratase / 3-hydroxybutyryl-CoA epimerase: PBN92_12255; 3-hydroxyacyl-CoA dehydrogenase / enoyl-CoA hydratase / 3-hydroxybutyryl-CoA epimerase / enoyl-CoA isomerase: fadB.
7. (S)-3-Hydroxytetradecanoyl-CoA <=> 3-Oxotetradecanoyl-CoA. (S)-3-Hydroxytetradecanoyl-CoA + NAD+ <=> 3-Oxotetradecanoyl-CoA + NADH (R04739, EC 1.1.1.35). Catalysed by 3-hydroxyacyl-CoA dehydrogenase / enoyl-CoA hydratase / 3-hydroxybutyryl-CoA epimerase: PBN92_12255; 3-hydroxyacyl-CoA dehydrogenase / enoyl-CoA hydratase / 3-hydroxybutyryl-CoA epimerase / enoyl-CoA isomerase: fadB.
8. 3-Oxotetradecanoyl-CoA <=> Lauroyl-CoA + Acetyl-CoA. Lauroyl-CoA + Acetyl-CoA <=> CoA + 3-Oxotetradecanoyl-CoA (R03858, EC 2.3.1.16). Catalysed by acetyl-CoA acyltransferase: fadA.
9. Lauroyl-CoA => 2-trans-Dodecenoyl-CoA. Lauroyl-CoA + FAD <=> 2-trans-Dodecenoyl-CoA + FADH2 (R03857, EC 1.3.8.7, 1.3.8.8, 1.3.99.-). Catalysed by acyl-CoA dehydrogenase: PBN92_05125, PBN92_07290, PBN92_17340; long-chain-acyl-CoA dehydrogenase: PBN92_04390, PBN92_05895; acyl-CoA dehydrogenase: PBN92_18290, PBN92_19315.
10. 2-trans-Dodecenoyl-CoA <=> (S)-3-Hydroxydodecanoyl-CoA. (S)-3-Hydroxydodecanoyl-CoA <=> 2-trans-Dodecenoyl-CoA + H2O (R04170, EC 4.2.1.17). Catalysed by 3-hydroxyacyl-CoA dehydrogenase / enoyl-CoA hydratase / 3-hydroxybutyryl-CoA epimerase: PBN92_12255; 3-hydroxyacyl-CoA dehydrogenase / enoyl-CoA hydratase / 3-hydroxybutyryl-CoA epimerase / enoyl-CoA isomerase: fadB.
11. (S)-3-Hydroxydodecanoyl-CoA <=> 3-Oxododecanoyl-CoA. (S)-3-Hydroxydodecanoyl-CoA + NAD+ <=> 3-Oxododecanoyl-CoA + NADH + H+ (R04741, EC 1.1.1.35). Catalysed by 3-hydroxyacyl-CoA dehydrogenase / enoyl-CoA hydratase / 3-hydroxybutyryl-CoA epimerase: PBN92_12255; 3-hydroxyacyl-CoA dehydrogenase / enoyl-CoA hydratase / 3-hydroxybutyryl-CoA epimerase / enoyl-CoA isomerase: fadB.
12. 3-Oxododecanoyl-CoA <=> Decanoyl-CoA + Acetyl-CoA. Decanoyl-CoA + Acetyl-CoA <=> CoA + 3-Oxododecanoyl-CoA (R04742, EC 2.3.1.16). Catalysed by acetyl-CoA acyltransferase: fadA.
13. Decanoyl-CoA => trans-Dec-2-enoyl-CoA. Decanoyl-CoA + FAD <=> trans-Dec-2-enoyl-CoA + FADH2 (R04754, EC 1.3.8.7, 1.3.8.8, 1.3.99.-). Catalysed by acyl-CoA dehydrogenase: PBN92_05125, PBN92_07290, PBN92_17340; long-chain-acyl-CoA dehydrogenase: PBN92_04390, PBN92_05895; acyl-CoA dehydrogenase: PBN92_18290, PBN92_19315.
14. trans-Dec-2-enoyl-CoA <=> (S)-Hydroxydecanoyl-CoA. (S)-Hydroxydecanoyl-CoA <=> trans-Dec-2-enoyl-CoA + H2O (R04744, EC 4.2.1.17). Catalysed by 3-hydroxyacyl-CoA dehydrogenase / enoyl-CoA hydratase / 3-hydroxybutyryl-CoA epimerase: PBN92_12255; 3-hydroxyacyl-CoA dehydrogenase / enoyl-CoA hydratase / 3-hydroxybutyryl-CoA epimerase / enoyl-CoA isomerase: fadB.
15. (S)-Hydroxydecanoyl-CoA <=> 3-Oxodecanoyl-CoA. Reaction R04743. No gene is listed for this step.
16. 3-Oxodecanoyl-CoA <=> Octanoyl-CoA + Acetyl-CoA. Octanoyl-CoA + Acetyl-CoA <=> CoA + 3-Oxodecanoyl-CoA (R03778, EC 2.3.1.16). Catalysed by acetyl-CoA acyltransferase: fadA.
17. Octanoyl-CoA => trans-Oct-2-enoyl-CoA. Octanoyl-CoA + FAD <=> trans-Oct-2-enoyl-CoA + FADH2 (R03777, EC 1.3.8.7, 1.3.8.8, 1.3.99.-). Catalysed by acyl-CoA dehydrogenase: PBN92_05125, PBN92_07290, PBN92_17340; long-chain-acyl-CoA dehydrogenase: PBN92_04390, PBN92_05895; acyl-CoA dehydrogenase: PBN92_18290, PBN92_19315.
18. trans-Oct-2-enoyl-CoA <=> (S)-3-Hydroxyoctanoyl-CoA. (S)-3-Hydroxyoctanoyl-CoA <=> trans-Oct-2-enoyl-CoA + H2O (R04746, EC 4.2.1.17). Catalysed by 3-hydroxyacyl-CoA dehydrogenase / enoyl-CoA hydratase / 3-hydroxybutyryl-CoA epimerase: PBN92_12255; 3-hydroxyacyl-CoA dehydrogenase / enoyl-CoA hydratase / 3-hydroxybutyryl-CoA epimerase / enoyl-CoA isomerase: fadB.
19. (S)-3-Hydroxyoctanoyl-CoA <=> 3-Oxooctanoyl-CoA. (S)-3-Hydroxyoctanoyl-CoA + NAD+ <=> 3-Oxooctanoyl-CoA + NADH + H+ (R04745, EC 1.1.1.35). Catalysed by 3-hydroxyacyl-CoA dehydrogenase / enoyl-CoA hydratase / 3-hydroxybutyryl-CoA epimerase: PBN92_12255; 3-hydroxyacyl-CoA dehydrogenase / enoyl-CoA hydratase / 3-hydroxybutyryl-CoA epimerase / enoyl-CoA isomerase: fadB.
20. 3-Oxooctanoyl-CoA <=> Hexanoyl-CoA + Acetyl-CoA. Hexanoyl-CoA + Acetyl-CoA <=> CoA + 3-Oxooctanoyl-CoA (R04747, EC 2.3.1.16). Catalysed by acetyl-CoA acyltransferase: fadA.
21. Hexanoyl-CoA => trans-Hex-2-enoyl-CoA. Hexanoyl-CoA + FAD <=> trans-Hex-2-enoyl-CoA + FADH2 (R04751, EC 1.3.8.7, 1.3.8.8, 1.3.99.-). Catalysed by acyl-CoA dehydrogenase: PBN92_05125, PBN92_07290, PBN92_17340; long-chain-acyl-CoA dehydrogenase: PBN92_04390, PBN92_05895; acyl-CoA dehydrogenase: PBN92_18290, PBN92_19315.
22. trans-Hex-2-enoyl-CoA <=> (S)-Hydroxyhexanoyl-CoA. (S)-Hydroxyhexanoyl-CoA <=> trans-Hex-2-enoyl-CoA + H2O (R04749, EC 4.2.1.17). Catalysed by 3-hydroxyacyl-CoA dehydrogenase / enoyl-CoA hydratase / 3-hydroxybutyryl-CoA epimerase: PBN92_12255; 3-hydroxyacyl-CoA dehydrogenase / enoyl-CoA hydratase / 3-hydroxybutyryl-CoA epimerase / enoyl-CoA isomerase: fadB.
23. (S)-Hydroxyhexanoyl-CoA <=> 3-Oxohexanoyl-CoA. (S)-Hydroxyhexanoyl-CoA + NAD+ <=> 3-Oxohexanoyl-CoA + NADH + H+ (R04748, EC 1.1.1.35). Catalysed by 3-hydroxyacyl-CoA dehydrogenase / enoyl-CoA hydratase / 3-hydroxybutyryl-CoA epimerase: PBN92_12255; 3-hydroxyacyl-CoA dehydrogenase / enoyl-CoA hydratase / 3-hydroxybutyryl-CoA epimerase / enoyl-CoA isomerase: fadB.
24. 3-Oxohexanoyl-CoA <=> Butanoyl-CoA + Acetyl-CoA. Acetyl-CoA + Butanoyl-CoA <=> CoA + 3-Oxohexanoyl-CoA (R01177, EC 2.3.1.16, 2.3.1.9). Catalysed by acetyl-CoA C-acetyltransferase: PBN92_05905, PBN92_06475, PBN92_12250, PBN92_13485, PBN92_16225; acetyl-CoA acyltransferase: fadA.
25. Butanoyl-CoA => Crotonoyl-CoA. Butanoyl-CoA + FAD <=> FADH2 + Crotonoyl-CoA (R01175, EC 1.3.8.7, 1.3.99.-). Catalysed by acyl-CoA dehydrogenase: PBN92_05125, PBN92_07290, PBN92_17340; acyl-CoA dehydrogenase: PBN92_18290, PBN92_19315.
26. Crotonoyl-CoA <=> (S)-3-Hydroxybutanoyl-CoA. (S)-3-Hydroxybutanoyl-CoA <=> Crotonoyl-CoA + H2O (R03026, EC 4.2.1.17). Catalysed by 3-hydroxyacyl-CoA dehydrogenase / enoyl-CoA hydratase / 3-hydroxybutyryl-CoA epimerase: PBN92_12255; 3-hydroxyacyl-CoA dehydrogenase / enoyl-CoA hydratase / 3-hydroxybutyryl-CoA epimerase / enoyl-CoA isomerase: fadB.
27. (S)-3-Hydroxybutanoyl-CoA <=> Acetoacetyl-CoA. (S)-3-Hydroxybutanoyl-CoA + NAD+ <=> Acetoacetyl-CoA + NADH + H+ (R01975, EC 1.1.1.35). Catalysed by 3-hydroxyacyl-CoA dehydrogenase / enoyl-CoA hydratase / 3-hydroxybutyryl-CoA epimerase: PBN92_12255; 3-hydroxyacyl-CoA dehydrogenase / enoyl-CoA hydratase / 3-hydroxybutyryl-CoA epimerase / enoyl-CoA isomerase: fadB.
28. Acetoacetyl-CoA <=> Acetyl-CoA. 2 Acetyl-CoA <=> CoA + Acetoacetyl-CoA (R00238, EC 2.3.1.16, 2.3.1.9). Catalysed by acetyl-CoA C-acetyltransferase: PBN92_05905, PBN92_06475, PBN92_12250, PBN92_13485, PBN92_16225; acetyl-CoA acyltransferase: fadA.

Further reactions
  Hexadecanoic acid <=> Palmitoyl-CoA. ATP + Hexadecanoic acid + CoA <=> AMP + Palmitoyl-CoA + Diphosphate (R01280, EC 6.2.1.3). Catalysed by long-chain-fatty-acid---CoA ligase: PBN92_09415, PBN92_11170, PBN92_14405.
  (S)-3-Hydroxybutanoyl-CoA <=> (R)-3-Hydroxybutanoyl-CoA (R03276, EC 5.1.2.3). Catalysed by 3-hydroxyacyl-CoA dehydrogenase / enoyl-CoA hydratase / 3-hydroxybutyryl-CoA epimerase: PBN92_12255; 3-hydroxyacyl-CoA dehydrogenase / enoyl-CoA hydratase / 3-hydroxybutyryl-CoA epimerase / enoyl-CoA isomerase: fadB.
  Glutaryl-CoA => Crotonoyl-CoA. Glutaryl-CoA + FAD <=> FADH2 + Crotonoyl-CoA + CO2 (R02487, EC 1.3.8.6). Catalysed by glutaryl-CoA dehydrogenase: PBN92_16645.
  cis,cis-3,6-Dodecadienoyl-CoA <=> trans,cis-Lauro-2,6-dienoyl-CoA (R04756, EC 5.3.3.8). Catalysed by 3-hydroxyacyl-CoA dehydrogenase / enoyl-CoA hydratase / 3-hydroxybutyryl-CoA epimerase / enoyl-CoA isomerase: fadB.
  Primary alcohol <=> Aldehyde. Primary alcohol + NAD+ <=> Aldehyde + NADH + H+ (R00623, EC 1.1.1.1). Catalysed by S-(hydroxymethyl)glutathione dehydrogenase / alcohol dehydrogenase: PBN92_01290, PBN92_06920.
  Aldehyde <=> Fatty acid. Aldehyde + NAD+ + H2O <=> Fatty acid + NADH + H+ (R00631, EC 1.2.1.3). Catalysed by aldehyde dehydrogenase (NAD+): PBN92_01950.
  Fatty acid => omega-Hydroxy fatty acid. Fatty acid + Oxygen + 2 Reduced rubredoxin + 2 H+ <=> omega-Hydroxy fatty acid + 2 Oxidized rubredoxin + H2O (R01347, EC 1.14.15.3). Catalysed by alkane 1-monooxygenase: PBN92_01965, PBN92_14200, PBN92_15130.
  Oxidized rubredoxin => Reduced rubredoxin. 2 Reduced rubredoxin + NAD+ + H+ <=> 2 Oxidized rubredoxin + NADH (R02000, EC 1.18.1.1, 1.18.1.3). Catalysed by 3-phenylpropionate/trans-cinnamate dioxygenase ferredoxin reductase component: PBN92_01925; rubredoxin---NAD+ reductase: PBN92_18175; rubredoxin---NAD+ reductase: PBN92_01975.
  Reduced rubredoxin + Alkane => Primary alcohol + Oxidized rubredoxin. Alkane + 2 Reduced rubredoxin + Oxygen + 2 H+ <=> 2 Oxidized rubredoxin + Primary alcohol + H2O (R02281, EC 1.14.15.3). Catalysed by alkane 1-monooxygenase: PBN92_01965, PBN92_14200, PBN92_15130.

Modules complete in this genome
  beta-Oxidation, acyl-CoA synthesis (M00086)
  beta-Oxidation (M00087)
